# Protein biosynthesis > ribosome biogenesis > small ribosomal subunit (SSU) > SSU proteome > component RPS14

Organism: Medicago truncatula
Source: MapMan bin assignment (PLAZA 5.0)

Genes assigned to this bin (2):
- Medtr2g019670
- Medtr4g096790

Identifier: 17.1.3.1.15
Parent bin: Protein biosynthesis > ribosome biogenesis > small ribosomal subunit (SSU) > SSU proteome
